Organism: Solitalea canadensis DSM 3403, genome GCF_000242635.2 (Bacteroidota); 22 of 26 orthologous groups of one pathway present.

- AlaS, Alanyl-tRNA synthetase (COG0013; EC 6.1.1.7): SOLCA_RS10155 (WP_014680358.1, 869 aa)
- AsnS, Aspartyl/asparaginyl-tRNA synthetase (COG0017; EC 6.1.1.22): SOLCA_RS06245 (WP_014679598.1, 478 aa)
- ArgS, Arginyl-tRNA synthetase (COG0018; EC 6.1.1.19): SOLCA_RS10085 (WP_014680346.1, 588 aa)
- AspS, Aspartyl-tRNA synthetase (COG0173; EC 6.1.1.12): SOLCA_RS17220 (WP_014681743.1, 580 aa)
- CysS, Cysteinyl-tRNA synthetase (COG0215; EC 6.1.1.16): SOLCA_RS21360 (WP_014682571.1, 486 aa)
- GatA, Asp-tRNAAsn/Glu-tRNAGln amidotransferase A subunit or related amidase (COG0154; EC 6.3.5.7): SOLCA_RS13160 (WP_014680951.1, 540 aa), SOLCA_RS21295 (WP_014682557.1, 477 aa)
- GatB, Asp-tRNAAsn/Glu-tRNAGln amidotransferase B subunit (COG0064): SOLCA_RS10130 (WP_014680355.1, 489 aa)
- GatC, Asp-tRNAAsn/Glu-tRNAGln amidotransferase C subunit (COG0721): SOLCA_RS10265 (WP_014680380.1, 94 aa)
- GRS1, Glycyl-tRNA synthetase (COG0423; EC 6.1.1.14): SOLCA_RS01860 (WP_014678751.1, 492 aa)
- HisS, Histidyl-tRNA synthetase (COG0124; EC 6.1.1.21): SOLCA_RS20715 (WP_157604780.1, 456 aa)
- IleS, Isoleucyl-tRNA synthetase (COG0060; EC 6.1.1.5): SOLCA_RS16225 (WP_014681543.1, 1119 aa)
- LeuS, Leucyl-tRNA synthetase (COG0495; EC 6.1.1.4): SOLCA_RS14400 (WP_014681197.1, 947 aa)
- LysU, Lysyl-tRNA synthetase (class II) (COG1190; EC 6.1.1.6): SOLCA_RS12680 (WP_014680854.1, 570 aa)
- MetG, Methionyl-tRNA synthetase (COG0143; EC 6.1.1.10): SOLCA_RS18130 (WP_014681924.1, 703 aa)
- PheS, Phenylalanyl-tRNA synthetase alpha subunit (COG0016; EC 6.1.1.20): SOLCA_RS21590 (WP_014682619.1, 345 aa)
- PheT, Phenylalanyl-tRNA synthetase beta subunit (COG0072; EC 6.1.1.20): SOLCA_RS01915 (WP_014678763.1, 803 aa)
- ProS, Prolyl-tRNA synthetase (COG0442; EC 6.1.1.15): SOLCA_RS09810 (WP_014680290.1, 491 aa)
- SerS, Seryl-tRNA synthetase (COG0172; EC 6.1.1.11): SOLCA_RS16065 (WP_014681514.1, 423 aa)
- TrpS, Tryptophanyl-tRNA synthetase (COG0180; EC 6.1.1.2): SOLCA_RS10275 (WP_042481100.1, 331 aa)
- TyrS, Tyrosyl-tRNA synthetase (COG0162; EC 6.1.1.1): SOLCA_RS13315 (WP_014680982.1, 427 aa)
- ThrS, Threonyl-tRNA synthetase (COG0441; EC 6.1.1.3): SOLCA_RS09960 (WP_014680321.1, 641 aa)
- ValS, Valyl-tRNA synthetase (COG0525; EC 6.1.1.9): SOLCA_RS11790 (WP_014680680.1, 873 aa)
Not found in this genome: GlyS (COG0751), GlyQ (COG0752), LysS (COG1384), SepRS (COG2024)

Pathway or system: Aminoacyl-tRNA synthetases.
